Protein neddylation in Nyssa sinensis

Class: Protein modification. Proteins placed by automatic annotation (unreviewed entries).

Other members. Genes: F0562_008288 (A0A5J5A884), F0562_034723 (A0A5J5ACG7)
